PpGpp biosynthesis in Streptococcus macacae NCTC 11558

Class: Purine metabolism. Proteins placed by automatic annotation (unreviewed entries).

Sub-pathway: ppGpp from GTP
Step 1 of 2: GTP diphosphokinase (EC 2.7.6.5). Genes: STRMA_1506 (G5JWW5)
  GTP + ATP = guanosine 3'-diphosphate 5'-triphosphate + AMP [RHEA:22088]

Not placed at a step:
Other members. Genes: STRMA_0569 (G5JU29), STRMA_0644 (G5JUA3)
